A KEGG organism pathway
Organism: Miniopterus natalensis (Natal long-fingered bat) (Eukaryotes > Animals > Mammals > Chiroptera)
Projected from a reference pathway through KEGG orthologs, so not all of it need apply to this organism.

[Interactions and regulation (reference wiring, genes placed by orthology)]
- IL25 activates the complex of IL17RA + IL17RB.
- The complex of IL17RA + IL17RB activates TRADD and the complex of TRAF6 + TRAF3IP2.
- TRADD activates FADD.
- FADD activates CASP3/CASP8.
- The complex of TRAF6 + TRAF3IP2 indirectly activates NFKB1/RELA and FOS group (FOS, FOSB, JUN, FOSL1).
- FOS group induces expression of IL4, IL5, IL13, CCL17 and 107532576 [CCL11].
- NFKB1/RELA induces expression of IL4, IL5, IL13, CCL17 and 107532576 [CCL11].
- TRAF3IP2 activates IL17A and IL17RA.
- IL17A activates the complex of IL17RA + IL17RC.
- The complex of IL17RA + IL17RC indirectly activates MAPK1/MAPK3 and GSK3B.
- The complex of IL17RA + IL17RC binds TRAF3IP2.
- TRAF3IP2 activates the complex of TRAF5 + TRAF2.
- TRAF3IP2 activates TRAF6 by ubiquitination.
- TRAF6 activates the complex of MAP3K7 + TAB3 + TAB2.
- TRAF6 indirectly activates MAPK12 group (MAPK12, MAPK11, MAPK13, MAPK14, MAPK8, MAPK9, MAPK10, MAPK1, MAPK3, MAPK6, MAPK4, MAPK7, MAPK15).
- The complex of MAP3K7 + TAB3 + TAB2 activates the complex of IKBKB + CHUK + IKBKG by phosphorylation.
- The complex of IKBKB + CHUK + IKBKG phosphorylates NFKBIA.
- MAPK12 group activates FOS group.
- FOS group induces expression of 107534487 [CXCL1_2_3], 107534486 [CXCL5_6], CXCL8, CXCL10, 107532582 [CCL2], CCL20, IL6, TNF, PTGS2, CSF3, CSF2, MUC5B/MUC5AC, S100A8, S100A9, LCN2, MMP1, 107532386 [MMP3], MMP9 and MMP13.
- The complex of TRAF5 + TRAF2 activates ELAVL1.
- The complex of TRAF5 + TRAF2 inhibits SRSF1.
- TRAF3 inhibits the complex of IL17RA + IL17RC.
- The complex of TNFAIP3 + ANAPC5 inhibits TRAF6.
- The complex of TNFAIP3 + ANAPC5 binds the complex of IL17RA + IL17RC.
- TBK1 inhibits TRAF3IP2 by phosphorylation.
- NFKB1/RELA induces expression of 107534487 [CXCL1_2_3], 107534486 [CXCL5_6], CXCL8, CXCL10, 107532582 [CCL2], CCL20, IL6, TNF, PTGS2, CSF3, CSF2, MUC5B/MUC5AC, S100A8, S100A9, LCN2, MMP1, 107532386 [MMP3], MMP9 and MMP13.
- NFKB1/RELA dissociates from NFKBIA.
- IL17F activates the complex of IL17RA + IL17RC.
- TRAF4 inhibits TRAF3IP2.
- IKBKE activates TRAF3IP2 by phosphorylation.
- USP25 inhibits TRAF6 and the complex of TRAF5 + TRAF2.
- IL17C activates the complex of IL17RA + IL17RE.
- The complex of IL17RA + IL17RE activates the complex of TRAF6 + TRAF3IP2.
- The complex of TRAF6 + TRAF3IP2 indirectly activates NFKB1/RELA and FOS group.
- FOS group induces expression of IL1B and IFNG.
- NFKB1/RELA induces expression of IL1B and IFNG.
- IL17B activates IL17RB.
- IL17RB activates the complex of TRAF6 + TRAF3IP2.
- The complex of TRAF6 + TRAF3IP2 indirectly activates NFKB1/RELA and FOS group.

[Genes]
- MMP1 (107532387): interstitial collagenase [K01388; EC 3.4.24.7]
- 107532386: stromelysin-1-like [K01394; EC 3.4.24.17]
- MMP9 (107530893): matrix metalloproteinase-9 [K01403; EC 3.4.24.35]
- CASP3 (107535740): caspase-3 [K02187; EC 3.4.22.56]
- FADD (107542171): FAS-associated death domain protein [K02373]
- NFKB1 (107545508): nuclear factor NF-kappa-B p105 subunit isoform X1 [K02580]
- GSK3B (107527219): glycogen synthase kinase-3 beta isoform X1 [K03083; EC 2.7.11.26]
- TNF (107538974): tumor necrosis factor [K03156]
- TRADD (107537536): tumor necrosis factor receptor type 1-associated DEATH domain protein [K03171]
- TRAF2 (107536208): TNF receptor-associated factor 2 [K03173; EC 2.3.2.27]
- TRAF3 (107538601): TNF receptor-associated factor 3 [K03174]
- TRAF6 (107531990): TNF receptor-associated factor 6 [K03175; EC 2.3.2.27]
- ANAPC5 (107529590): anaphase-promoting complex subunit 5 isoform X1 [K03352]
- HSP90AA1 (107536502): heat shock protein HSP 90-alpha [K04079]
- HSP90AB1 (107536915): heat shock protein HSP 90-beta [K04079]
- MAPK1 (107530451): mitogen-activated protein kinase 1 [K04371; EC 2.7.11.24]
- MAPK3 (107541504): LOW QUALITY PROTEIN: mitogen-activated protein kinase 3 [K04371; EC 2.7.11.24]
- FOS (107533821): LOW QUALITY PROTEIN: proto-oncogene c-Fos [K04379]
- CASP8 (107533931): caspase-8 [K04398; EC 3.4.22.61]
- TAB2 (107545742): TGF-beta-activated kinase 1 and MAP3K7-binding protein 2 [K04404]
- MAP3K7 (107533446): mitogen-activated protein kinase kinase kinase 7 isoform X1 [K04427; EC 2.7.11.25]
- MAPK8 (107527953): mitogen-activated protein kinase 8 isoform X1 [K04440; EC 2.7.11.24]
- MAPK9 (107528432): mitogen-activated protein kinase 9 isoform X1 [K04440; EC 2.7.11.24]
- MAPK10 (107537133): mitogen-activated protein kinase 10 isoform X1 [K04440; EC 2.7.11.24]
- MAPK12 (107536041): mitogen-activated protein kinase 12 [K04441; EC 2.7.11.24]
- MAPK11 (107536051): mitogen-activated protein kinase 11 [K04441; EC 2.7.11.24]
- MAPK13 (107545565): mitogen-activated protein kinase 13 [K04441; EC 2.7.11.24]
- MAPK14 (107545613): mitogen-activated protein kinase 14 isoform X1 [K04441; EC 2.7.11.24]
- JUN (107536966): transcription factor AP-1 [K04448]
- MAPK7 (107524519): mitogen-activated protein kinase 7 [K04464; EC 2.7.11.24]
- CHUK (107542599): inhibitor of nuclear factor kappa-B kinase subunit alpha isoform X1 [K04467; EC 2.7.11.10]
- FOSL1 (107533569): fos-related antigen 1 [K04502]
- IL1B (107528631): interleukin-1 beta [K04519]
- IFNG (107527227): interferon gamma [K04687]
- NFKBIA (107526117): NF-kappa-B inhibitor alpha [K04734]
- RELA (107533544): transcription factor p65 [K04735]
- IL17RA (107537723): interleukin-17 receptor A isoform X1 [K05164]
- IL17RB (107534930): interleukin-17 receptor B [K05165]
- IL17RC (107534750): interleukin-17 receptor C [K05166]
- IL17RE (107534687): interleukin-17 receptor E [K05168]
- IL6 (107540295): interleukin-6 [K05405]
- TBK1 (107527094): serine/threonine-protein kinase TBK1 isoform X1 [K05410; EC 2.7.11.10]
- CSF3 (107528961): granulocyte colony-stimulating factor [K05423]
- CSF2 (107525060): granulocyte-macrophage colony-stimulating factor [K05427]
- IL5 (107525025): interleukin-5 [K05428]
- IL4 (107525027): interleukin-4 [K05430]
- IL13 (107525052): interleukin-13 [K05435]
- IL17A (107534654): interleukin-17A [K05489]
- IL17B (107535236): interleukin-17B [K05490]
- IL17C (107525494): interleukin-17C [K05491]
- IL17D (107529936): interleukin-17D [K05492]
- IL25 (107531673): interleukin-25 [K05493]
- IL17F (107534651): interleukin-17F [K05494]
- 107534487: permeability factor 2-like [K05505]
- 107534486: alveolar macrophage chemotactic factor 2-like [K05506]
- MAPK6 (107546438): mitogen-activated protein kinase 6 [K06855; EC 2.7.11.24]
- MAPK4 (107546662): mitogen-activated protein kinase 4 [K06855; EC 2.7.11.24]
- IKBKB (107523913): inhibitor of nuclear factor kappa-B kinase subunit beta isoform X1 [K07209; EC 2.7.11.10]
- IKBKG (107544156): NF-kappa-B essential modulator [K07210]
- IKBKE (107538891): inhibitor of nuclear factor kappa-B kinase subunit epsilon [K07211; EC 2.7.11.10]
- MMP13 (107532385): matrix metalloproteinase-13 (collagenase 3) [K07994; EC 3.4.24.-]
- FOSB (107536774): protein fosB isoform X1 [K09029]
- HSP90B1 (107545155): endoplasmin [K09487]
- TRAF4 (107528737): TNF receptor-associated factor 4 [K09848]
- TRAF5 (107538857): TNF receptor-associated factor 5 [K09849]
- CXCL8 (107534494): interleukin-8 [K10030]
- USP25 (107528613): ubiquitin carboxyl-terminal hydrolase 25 isoform X1 [K11849; EC 3.4.19.12]
- TNFAIP3 (107530982): tumor necrosis factor alpha-induced protein 3 [K11859; EC 3.4.19.12]
- PTGS2 (107546245): prostaglandin G/H synthase 2 [K11987; EC 1.14.99.1]
- CXCL10 (107532975): C-X-C motif chemokine 10 [K12671]
- TAB3 (107534451): TGF-beta-activated kinase 1 and MAP3K7-binding protein 3 isoform X1 [K12793]
- SRSF1 (107535266): serine/arginine-rich splicing factor 1 [K12890]
- ELAVL1 (107529904): ELAV-like protein 1 isoform X1 [K13088]
- MUC5B (107544642): mucin-5 [K13908]
- MUC5AC (107544643): LOW QUALITY PROTEIN: mucin-5AC [K13908]
- 107532582: C-C motif chemokine 2-like [K14624]
- CCL20 (107525536): C-C motif chemokine 20 [K14625]
- 107532576: eotaxin-like [K16597]
- MAPK15 (107544215): mitogen-activated protein kinase 15 [K19603; EC 2.7.11.24]
- CCL17 (107532187): C-C motif chemokine 17 [K21083]
- TRAF3IP2 (107540695): adaptor protein CIKS [K21124]
- S100A8 (107542695): protein S100-A8 [K21127]
- S100A9 (107542687): protein S100-A9 [K21128]
- LCN2 (107536197): lipocalin 2 [K21129]

This pathway is IL-17 signaling pathway - Miniopterus natalensis (Natal long-fingered bat).
KEGG pathway mna04657
Class: Organismal Systems > Immune system

The interleukin 17 (IL-17) family, a subset of cytokines consisting of IL-17A-F, plays crucial roles in both acute and chronic inflammatory responses. IL-17A, the hallmark cytokine of the newly defined T helper 17 (TH17) cell subset, has important roles in protecting the host against extracellular pathogens, but also promotes inflammatory pathology in autoimmune disease, whereas IL-17F is mainly involved in mucosal host defense mechanisms. IL-17E (IL-25) is an amplifier of Th2 immune responses. IL-17C has biological functions similar to those of IL-17A. The functions of IL-17B and IL-17D remain largely elusive. The IL-17 family signals via their correspondent receptors and activates downstream pathways that include NF-kappaB, MAPKs and C/EBPs to induce the expression of antimicrobial peptides, cytokines and chemokines. The receptor proximal adaptor Act1 (an NF-kappaB activator 1) is considered as the master mediator in IL-17A signaling. It is likely that Act1 is a common signal adaptor also shared by other members mediated signalings in this family.
